# Lipid metabolism > phytosterol biosynthesis > phytosterol C4-demethylation complex

Organism: Solanum lycopersicum
Source: MapMan bin assignment (PLAZA 5.0)

Lipid metabolism > phytosterol biosynthesis > phytosterol C4-demethylation complex > methylsterol monooxygenase component SMO1 (2):
- SMO1 (sterol methyl oxidase 1)
- Solyc01g091320.3

Lipid metabolism > phytosterol biosynthesis > phytosterol C4-demethylation complex > methylsterol monooxygenase component SMO2 (2):
- LOC100736533 (sterol methyl oxidase 2)
- SMO4 (4-methylsterol oxidase)

Lipid metabolism > phytosterol biosynthesis > phytosterol C4-demethylation complex > 3-beta hydroxysteroid dehydrogenase component CSD (3):
- HSD3 (3beta-hydroxysteroid dehydrogenase 3)
- HSD1 (3-beta-hydroxysteroid-dehydrogenase/decarboxylase)
- HSD2 (3beta-hydroxysteroid-dehydrogenase/decarboxylase)

Lipid metabolism > phytosterol biosynthesis > phytosterol C4-demethylation complex > sterone ketoreductase component SKR (3):
- LOC101249180 (NADPH-dependent aldehyde reductase-like protein, chloroplastic)
- LOC101249464 (NADPH-dependent aldehyde reductase-like protein, chloroplastic)
- Solyc08g008430.4

Lipid metabolism > phytosterol biosynthesis > phytosterol C4-demethylation complex > scaffold protein component ERG28 (1):
- LOC101247213 (ergosterol biosynthetic protein 28)

Identifier: 5.5.2
Parent bin: Lipid metabolism > phytosterol biosynthesis
Child terms with annotated genes: Lipid metabolism > phytosterol biosynthesis > phytosterol C4-demethylation complex > methylsterol monooxygenase component SMO1 (2); Lipid metabolism > phytosterol biosynthesis > phytosterol C4-demethylation complex > methylsterol monooxygenase component SMO2 (2); Lipid metabolism > phytosterol biosynthesis > phytosterol C4-demethylation complex > 3-beta hydroxysteroid dehydrogenase component CSD (3); Lipid metabolism > phytosterol biosynthesis > phytosterol C4-demethylation complex > sterone ketoreductase component SKR (3); Lipid metabolism > phytosterol biosynthesis > phytosterol C4-demethylation complex > scaffold protein component ERG28 (1)
